CTP biosynthesis via salvage pathway in Carnobacterium alterfunditum

Class: Pyrimidine metabolism. Proteins placed by automatic annotation (unreviewed entries).

Sub-pathway: CTP from cytidine
Step 1 of 3: uridine/cytidine kinase (EC 2.7.1.48). Genes: udk (SAMN05878443_1303, A0A1N6GLX6)
  uridine + ATP = UMP + ADP + H(+) [RHEA:16825]
  cytidine + ATP = CMP + ADP + H(+) [RHEA:24674]
